Protein modification > phosphorylation > CAMK protein kinase superfamily > PEP carboxylase kinase (PPCK)
Oryza sativa Kitaake, MapMan bin assignment (PLAZA 5.0)

Identifier: 18.4.5.7
Parent bin: Protein modification > phosphorylation > CAMK protein kinase superfamily

Genes assigned to this bin (3):
- OsKitaake02g375300
- OsKitaake02g254100
- OsKitaake04g197300
